Chromatin organisation > post-translational histone modification > histone lysine methylation > class-I histone methyltransferase activities > PRC2 histone methylation complex > associated protein factors > PRC2-VRN-interacting factor (VIN3/VEL)
Petunia axillaris, MapMan bin assignment (PLAZA 5.0)

Identifier: 12.3.3.2.1.2.2
Parent bin: Chromatin organisation > post-translational histone modification > histone lysine methylation > class-I histone methyltransferase activities > PRC2 histone methylation complex > associated protein factors

Genes assigned to this bin (4):
Peaxi162Scf00231g00725, Peaxi162Scf00454g00220, Peaxi162Scf00552g00515, Peaxi162Scf00560g00515
